A KEGG organism pathway
Organism: Curtobacterium pomorum (Prokaryotes > Bacteria > Actinomycetota > Curtobacterium)
Projected from a reference pathway through KEGG orthologs, so not all of it need apply to this organism.
Only part of this genome's gene assignments is listed here.

Reactions
* dTDP-glucose => dTDP-4-oxo-6-deoxy-D-glucose. dTDP-glucose <=> dTDP-4-oxo-6-deoxy-D-glucose + H2O (R06513, EC 4.2.1.46). Catalysed by dTDP-glucose 4,6-dehydratase: rfbB (ACGH48_12560).
* D-Glucose 1-phosphate <=> D-Glucose 6-phosphate (R08639, EC 5.4.2.2). Catalysed by phosphoglucomutase: pgm (ACGH48_03430).

This pathway is Streptomycin biosynthesis - Curtobacterium pomorum.
KEGG pathway cpom00521
Class: Metabolism > Biosynthesis of other secondary metabolites
